MapMan bin: Redox homeostasis > chloroplast redox homeostasis > X-type thioredoxin
Species: Chondrus crispus
Database: MapMan bin assignment (Mercator4 X4, Ensembl Plants 39)
Identifier: 10.5.6
Parent bin: Redox homeostasis > chloroplast redox homeostasis

Genes assigned to this bin (1):
- CHC_T00008576001 (Thioredoxin TRX)
